Organism: Acetobacter tropicalis. Proteins placed by automatic annotation (unreviewed entries).

Sub-pathway: D-ribose 5-phosphate from beta-D-ribopyranose
Step 2 of 2: ribokinase (EC 2.7.1.15). Genes: rbsK (AtDm6_0133, A0A094YYM6)
  D-ribose + ATP = D-ribose 5-phosphate + ADP + H(+) [RHEA:13697]

Pathway: D-ribose degradation (carbohydrate metabolism) in Acetobacter tropicalis.
